Clusters of the STRING functional association network
Organism: Lactuca sativa

Mixed, incl. Protein heading date repressor 1, and E3 ubiquitin-protein ligase SP1-like: LSAT_2X8960, LSAT_8X134981, LSAT_5X148621, LSAT_3X38981, LSAT_8X44981, LSAT_1X30801
Mostly uncharacterized, incl. Domain of unknown function DUF569, and Microtubule-associated protein 70: LSAT_6X23620, LSAT_4X128500, LSAT_5X49400, LSAT_5X113920, LSAT_2X85341, LSAT_8X147881, LSAT_8X72041, LSAT_5X81441, LSAT_3X95560, LSAT_7X7620, LSAT_8X117881, LSAT_5X162700
Mixed, incl. Microtubule-associated protein 70, and Glycerophospholipid catabolism: LSAT_6X23620, LSAT_5X49400, LSAT_5X113920, LSAT_2X85341, LSAT_5X81441, LSAT_8X117881, LSAT_5X162700
Mixed, incl. Domain of unknown function DUF569, and Copper amine oxidase, catalytic domain superfamily: LSAT_4X128500, LSAT_8X147881, LSAT_8X72041, LSAT_3X95560, LSAT_7X7620
Mixed, incl. Protein heading date repressor 1, and Uncharacterized GPI-anchored protein At1g61900-lke: LSAT_7X113940, LSAT_4X85061, LSAT_9X3440, LSAT_4X41880, LSAT_1X18400, LSAT_7X92161, LSAT_8X123521, LSAT_0X38001, LSAT_9X25101, LSAT_4X178101
Mixed, incl. Uncharacterized GPI-anchored protein At1g61900-lke, and Glucose binding: LSAT_4X41880, LSAT_1X18400, LSAT_7X92161, LSAT_0X38001, LSAT_9X25101
Mixed, incl. Gastrulation, and Early nodulin-like protein domain: LSAT_7X1400, LSAT_8X109641, LSAT_7X54320, LSAT_7X55061, LSAT_1X58221, LSAT_5X91241, LSAT_1X104060
Mixed, incl. Group I intron splicing, and NatB complex: LSAT_3X113761, LSAT_8X56501, LSAT_8X62860, LSAT_9X79840, LSAT_1X77161, LSAT_3X91520
Mixed, incl. MTERF superfamily, mitochondrial/chloroplastic, and Plastid translation: LSAT_4X112081, LSAT_7X89121, LSAT_9X67461, LSAT_7X23061, LSAT_2X32501, LSAT_2X35221, LSAT_4X46280, LSAT_8X98701, LSAT_4X63581, LSAT_7X115660, LSAT_3X18460, LSAT_2X113040, LSAT_4X106240, LSAT_9X63261, LSAT_8X109400, LSAT_7X27520, LSAT_5X13260, LSAT_6X108161, LSAT_9X122701, LSAT_5X109481, LSAT_0X4920, LSAT_5X128220, LSAT_1X55640, LSAT_3X38140, LSAT_7X53500, LSAT_3X54060, LSAT_9X32940, LSAT_6X34901, LSAT_6X109640, LSAT_9X15821, LSAT_7X7441, LSAT_5X25761, LSAT_6X26280, LSAT_2X95901, LSAT_2X121221, LSAT_4X70801, LSAT_7X30220, LSAT_2X94161, LSAT_4X10120, LSAT_5X88481, LSAT_3X14960, LSAT_6X9541, LSAT_7X102601
Mixed, incl. Plastid translation, and Ribosomal L18 of archaea, bacteria, mitoch. and chloroplast: LSAT_7X23061, LSAT_2X32501, LSAT_2X35221, LSAT_4X46280, LSAT_8X98701, LSAT_4X63581, LSAT_7X115660, LSAT_2X113040, LSAT_9X63261, LSAT_8X109400, LSAT_5X13260, LSAT_6X108161, LSAT_5X109481, LSAT_0X4920, LSAT_5X128220, LSAT_1X55640, LSAT_3X38140, LSAT_7X53500, LSAT_3X54060, LSAT_9X32940, LSAT_6X34901, LSAT_9X15821, LSAT_6X26280, LSAT_2X121221, LSAT_4X70801, LSAT_7X30220, LSAT_2X94161, LSAT_5X88481, LSAT_3X14960, LSAT_6X9541, LSAT_7X102601
Mixed, incl. Cystatin, and MYB-like transcription factor EOBI/EOBII-like, plant: LSAT_3X117001, LSAT_9X122281, LSAT_8X62161, LSAT_7X107680, LSAT_1X113621
Mixed, incl. PSRP-3/Ycf65 superfamily, and Ribosomal protein S21 superfamily: LSAT_7X23061, LSAT_2X35221, LSAT_4X46280, LSAT_8X98701, LSAT_7X115660, LSAT_9X63261, LSAT_8X109400, LSAT_5X13260, LSAT_6X108161, LSAT_5X109481, LSAT_5X128220, LSAT_3X38140, LSAT_9X32940, LSAT_9X15821, LSAT_2X121221, LSAT_2X94161, LSAT_5X88481, LSAT_3X14960, LSAT_6X9541, LSAT_7X102601
Mixed, incl. Domain of unknown function DUF569, and Early nodulin-like protein domain: LSAT_4X54460, LSAT_5X104100, LSAT_5X4941, LSAT_5X54360, LSAT_4X180001
Mixed, incl. NAC domain-containing protein SOG1-like, and MYB-CC type transfactor, LHEQLE motif: LSAT_8X65040, LSAT_0X32180, LSAT_4X122501, LSAT_6X118201, LSAT_5X35720, LSAT_3X61340
Mixed, incl. PSRP-3/Ycf65 superfamily, and Ribosomal protein S31e: LSAT_7X23061, LSAT_4X46280, LSAT_9X63261, LSAT_8X109400, LSAT_6X108161, LSAT_5X109481, LSAT_5X128220, LSAT_3X38140, LSAT_9X32940, LSAT_2X121221, LSAT_2X94161, LSAT_5X88481, LSAT_3X14960, LSAT_6X9541
Mostly uncharacterized, incl. NatB complex, and Uncharacterized membrane protein At3g27390-like: LSAT_5X72460, LSAT_6X82141, LSAT_6X52380, LSAT_9X88740, LSAT_5X33341, LSAT_9X87001, LSAT_9X77980, LSAT_8X59261, LSAT_1X97941, LSAT_9X42720, LSAT_5X184180, LSAT_5X184300, LSAT_4X166021, LSAT_9X93740, LSAT_5X134920, LSAT_7X30761, LSAT_9X100501, LSAT_2X52660
Mostly uncharacterized, incl. NatB complex, and Uncharacterized membrane protein At3g27390-like: LSAT_5X72460, LSAT_6X52380, LSAT_9X88740, LSAT_9X87001, LSAT_9X77980, LSAT_5X184180, LSAT_5X184300, LSAT_4X166021, LSAT_5X134920, LSAT_7X30761, LSAT_9X100501, LSAT_2X52660
Mixed, incl. NatB complex, and Putative S-adenosyl-L-methionine-dependent methyltransferase: LSAT_5X72460, LSAT_9X87001, LSAT_9X77980, LSAT_5X184180, LSAT_5X134920, LSAT_7X30761, LSAT_2X52660
Mixed, incl. Ribosomal protein L6, alpha-beta domain superfamily, and Non-membrane spanning protein tyrosine kinase activity: LSAT_6X82141, LSAT_5X33341, LSAT_8X59261, LSAT_1X97941, LSAT_9X42720, LSAT_9X93740
Mixed, incl. Ribosomal protein L35, and Ribosomal protein L34: LSAT_7X23061, LSAT_4X46280, LSAT_8X109400, LSAT_6X108161, LSAT_5X109481, LSAT_5X128220, LSAT_5X88481, LSAT_6X9541
Mixed, incl. Negative regulation of cellulose biosynthetic process, and Domain of unknown function DUF632: LSAT_4X51660, LSAT_8X15220, LSAT_1X120680, LSAT_5X81461, LSAT_4X151260, LSAT_4X89180, LSAT_3X102080
Mixed, incl. RPM1-interacting protein 4/NOI4, and Adaptor protein Cbl, N-terminal domain superfamily: LSAT_4X74820, LSAT_7X108700, LSAT_5X122181, LSAT_2X24820, LSAT_8X127321
Mixed, incl. Domain of unknown function DUF569, and Spartin-like: LSAT_6X82161, LSAT_9X102580, LSAT_1X49740, LSAT_1X71801, LSAT_7X5501, LSAT_3X102280, LSAT_7X30121
Mostly uncharacterized, incl. DNA-binding domain, and Microtubule bundle formation: LSAT_7X88580, LSAT_5X154481, LSAT_6X80600, LSAT_8X116801, LSAT_3X42181, LSAT_5X51640, LSAT_4X47201, LSAT_4X47480, LSAT_7X42040, LSAT_8X73841, LSAT_8X71981, LSAT_8X108861, LSAT_5X184461, LSAT_8X85281, LSAT_2X106061, LSAT_2X117840, LSAT_2X64441, LSAT_4X99860, LSAT_4X60640, LSAT_4X176860, LSAT_7X10820, LSAT_1X120560, LSAT_7X106781
Mostly uncharacterized, incl. Microtubule bundle formation, and Uncharacterized GPI-anchored protein At1g61900-lke: LSAT_7X88580, LSAT_5X154481, LSAT_6X80600, LSAT_3X42181, LSAT_5X51640, LSAT_4X47480, LSAT_7X42040, LSAT_5X184461, LSAT_8X85281, LSAT_2X106061, LSAT_2X117840, LSAT_2X64441, LSAT_4X99860, LSAT_4X60640, LSAT_7X10820, LSAT_1X120560, LSAT_7X106781
Mostly uncharacterized, incl. Microtubule bundle formation, and Cold-regulated 413 protein: LSAT_7X88580, LSAT_3X42181, LSAT_5X51640, LSAT_4X47480, LSAT_7X42040, LSAT_5X184461, LSAT_8X85281, LSAT_2X106061, LSAT_2X64441, LSAT_4X99860, LSAT_1X120560, LSAT_7X106781
Mixed, incl. Cutinase activity, and Domain of unknown function DUF569: LSAT_4X47480, LSAT_7X42040, LSAT_8X85281, LSAT_4X99860, LSAT_1X120560, LSAT_7X106781
Mixed, incl. Uncharacterized GPI-anchored protein At1g61900-lke, and Root cap development: LSAT_5X154481, LSAT_6X80600, LSAT_2X117840, LSAT_4X60640, LSAT_7X10820
Mixed, incl. DNA-binding domain, and Protein MIZU-KUSSEI 1-like, plant: LSAT_8X116801, LSAT_4X47201, LSAT_8X73841, LSAT_8X71981, LSAT_8X108861, LSAT_4X176860
Mixed, incl. GPI-anchored protein LORELEI-like, and Adaptor protein Cbl, N-terminal domain superfamily: LSAT_9X88520, LSAT_3X11681, LSAT_3X46180, LSAT_2X66501, LSAT_4X122700, LSAT_8X14820, LSAT_6X11800, LSAT_2X106361, LSAT_7X56021, LSAT_5X6540, LSAT_3X139520, LSAT_3X72960, LSAT_4X175700, LSAT_0X4360
Mixed, incl. Negative regulation of cellulose biosynthetic process, and Protein of unknown function DUF677: LSAT_3X11681, LSAT_8X14820, LSAT_2X106361, LSAT_7X56021, LSAT_5X6540, LSAT_3X139520, LSAT_4X175700
Mixed, incl. Cortical endoplasmic reticulum, and F-box protein AUF1-like: LSAT_5X75400, LSAT_9X76501, LSAT_8X71040, LSAT_4X86540, LSAT_8X81521, LSAT_7X22221, LSAT_5X21200, LSAT_4X177421, LSAT_7X27760, LSAT_9X30801, LSAT_1X104801, LSAT_6X46381, LSAT_0X11381, LSAT_5X166320, LSAT_3X24800, LSAT_4X29661, LSAT_8X126720, LSAT_8X50780, LSAT_4X32661
Mixed, incl. Cortical endoplasmic reticulum, and DEx/H-box helicases activate type I IFN and inflammatory cytokines production: LSAT_9X76501, LSAT_8X71040, LSAT_4X86540, LSAT_8X81521, LSAT_7X22221, LSAT_5X21200, LSAT_9X30801, LSAT_6X46381, LSAT_3X24800, LSAT_4X29661, LSAT_8X126720
Mixed, incl. Cortical endoplasmic reticulum, and DEx/H-box helicases activate type I IFN and inflammatory cytokines production: LSAT_9X76501, LSAT_9X30801, LSAT_3X24800, LSAT_4X29661, LSAT_8X126720
Mixed, incl. BTB/POZ domain-containing protein, and COI1, F-box: LSAT_4X177421, LSAT_7X27760, LSAT_0X11381, LSAT_5X166320, LSAT_8X50780
Mixed, incl. KIX domain, and Fasciclin domain: LSAT_7X103800, LSAT_5X52140, LSAT_5X51720, LSAT_7X58100, LSAT_3X9041, LSAT_3X34761, LSAT_6X17761, LSAT_7X114840, LSAT_4X121940, LSAT_1X113961, LSAT_4X10101
Mixed, incl. Bundle sheath cell fate specification, and GAGA binding protein-like family: LSAT_5X51720, LSAT_3X34761, LSAT_6X17761, LSAT_7X114840, LSAT_4X10101
Mixed, incl. GAGA binding protein-like family, and Wound-induced protein 1/12, subgroup: LSAT_7X89780, LSAT_2X46920, LSAT_3X48780, LSAT_1X87421, LSAT_9X82461, LSAT_0X11360, LSAT_8X13361, LSAT_3X61240, LSAT_3X60041, LSAT_9X23820, LSAT_3X73960
Mixed, incl. Protein of unknown function DUF677, and GAGA binding protein-like family: LSAT_7X89780, LSAT_2X46920, LSAT_1X87421, LSAT_0X11360, LSAT_3X73960
Mixed, incl. Asymmetric cell division, and CAS/CSE protein, C-terminus: LSAT_4X162940, LSAT_2X35060, LSAT_5X153460, LSAT_9X102460, LSAT_8X25901, LSAT_4X109600, LSAT_8X18921, LSAT_8X41541, LSAT_8X126340, LSAT_8X126421, LSAT_8X127540, LSAT_3X86920, LSAT_2X82741, LSAT_7X61401, LSAT_1X68841, LSAT_7X112860, LSAT_9X48560
